# RNA biosynthesis > organelle machineries > RNA polymerase activities

Organism: Arabidopsis thaliana
Source: MapMan bin assignment (Mercator4 X4, Ensembl Plants 39)

RNA biosynthesis > organelle machineries > RNA polymerase activities > nuclear-encoded organellar RNA polymerase (NEP) (3):
SCA3, AT5G15700, MGP3

RNA biosynthesis > organelle machineries > RNA polymerase activities > plastid-encoded RNA polymerase (PEP) complex (23):
PTAC5, rpoB, PDE312, PTAC13, FSD3, PTAC7, PTAC14, rpoC1, FSD2, PTAC15, PTAC16, PTAC9, rpoA, PTAC18, rpoC2, AT2G32650, OSB3, MURE, PTAC6, AT1G15730, PTAC12, PRIN2, OSB4

Identifier: 15.9.1
Parent bin: RNA biosynthesis > organelle machineries
Child terms with annotated genes: RNA biosynthesis > organelle machineries > RNA polymerase activities > nuclear-encoded organellar RNA polymerase (NEP) (3); RNA biosynthesis > organelle machineries > RNA polymerase activities > plastid-encoded RNA polymerase (PEP) complex (23)
